Psteckii (Penicillium-GEMs): L-leucine degradation I
Organism: Penicillium steckii
5 reactions and 11 genes.
The model file names no subsystems; reactions are grouped by the subsystem or pathway that their identifiers have in BiGG, VMH, KEGG or MetaCyc, so a group may be only a fragment of its pathway.

reaction | equation | compartment | EC | gene rule | PMID
no name ENZRXN-18451 | (S)-3-hydroxy-3-methylglutaryl-CoA => acetoacetate + acetyl-CoA | CCO-CYTOSOL | - | PENSP13T00000000961 or PENSP13T00000003218 | -
4-methyl-2-oxopentanoate dehydrogenase (acylating) | 4-methyl-2-oxopentanoate + NAD+ + coenzyme A => NADH + CO2 + isovaleryl-CoA | CCO-CYTOSOL | - | (PENSP13T00000006206) and (PENSP13T00000007156) and (PENSP13T00000007543) and (PENSP13T00000003075) | -
no name ENZRXN-12263 | an oxidized electron-transfer flavoprotein + H+ + isovaleryl-CoA => a reduced electron-transfer flavoprotein + 3-methylcrotonyl-CoA | CCO-CYTOSOL | - | PENSP13T00000001599 | -
no name ENZRXN-10221 | 3-methylcrotonyl-CoA + hydrogencarbonate + ATP => H+ + phosphate + ADP + 3-methylglutaconyl-CoA | CCO-CYTOSOL | - | (PENSP13T00000002226) and (PENSP13T00000006784 or PENSP13T00000010228) | -
no name ENZRXN-23228 | (S)-3-hydroxy-3-methylglutaryl-CoA <=> 3-methylglutaconyl-CoA + H2O | CCO-CYTOSOL | - | PENSP13T00000001347 | -